Phytoene biosynthesis in Amycolatopsis jiangsuensis

Class: Carotenoid biosynthesis. Proteins placed by automatic annotation (unreviewed entries).

Other members. Genes: BJY18_002516 (A0A840IR37), BJY18_001702 (A0A840IS66), BJY18_004220 (A0A840IZ92)
